One subsystem of Gallimonas_merdigallinarum_corn_gapFilled_adapted (ParkinsonLab/Chicken_microbiome), a genome-scale metabolic model of Candidatus Gallimonas merdigallinarum: 6 reactions and 6 genes.

1. ATP:L-aspartate 4-phosphotransferase, EC 2.7.2.4
   ATP + L-Aspartate <=> ADP + 4-Phospho-L-aspartate  (cytosol)
   Genes: k141_665_2654_1347
   KEGG R00480; MetaNetX MNXR96085

2. L-Aspartate-4-semialdehyde:NADP+ oxidoreductase (phosphorylating), EC 1.2.1.11
   Phosphate + NADP + L-Aspartate4-semialdehyde <=> H+ + NADPH + 4-Phospho-L-aspartate  (cytosol)
   Genes: k141_211_944_1948
   KEGG R02291; MetaNetX MNXR96039

3. L-Aspartate-4-semialdehyde hydro-lyase (adding pyruvate and cyclizing), EC 4.3.3.7, 4.2.1.52
   Pyruvate + L-Aspartate4-semialdehyde => H2O + H+ + (2S,4S)-4-Hydroxy-2,3,4,5-tetrahydrodipicolinate  (cytosol)
   Genes: k141_404_173_1054

4. 2,3,4,5-Tetrahydrodipicolinate:NAD+ oxidoreductase, EC 1.17.1.8, 1.3.1.26
   H+ + NADH + (2S,4S)-4-Hydroxy-2,3,4,5-tetrahydrodipicolinate => H2O + NAD + tetrahydrodipicolinate  (cytosol)
   Genes: k141_404_1057_1794

5. 2,3,4,5-Tetrahydrodipicolinate:NADP+ oxidoreductase, EC 1.17.1.8, 1.3.1.26
   H+ + NADPH + (2S,4S)-4-Hydroxy-2,3,4,5-tetrahydrodipicolinate => H2O + NADP + tetrahydrodipicolinate  (cytosol)
   Genes: k141_404_1057_1794

6. LL-2,6-Diaminoheptanedioate 2-epimerase, EC 5.1.1.7
   LL-2,6-Diaminopimelate <=> meso-2,6-Diaminopimelate  (cytosol)
   Genes: k141_472_1958_1116 or k141_578_1660_830
   KEGG R02735; MetaNetX MNXR97143

Genes: k141_665_2654_1347, k141_211_944_1948, k141_404_173_1054, k141_472_1958_1116, k141_578_1660_830, k141_404_1057_1794

Subsystem: L-lysine biosynthesis II